# DNA damage response > DNA-protein crosslink (DPC) repair > tyrosyl-DNA phosphodiesterase (TDP1)

Organism: Miscanthus sinensis
Source: MapMan bin assignment (PLAZA 5.0)

Genes assigned to this bin (1):
- Misin04G306900

Identifier: 14.10.1
Parent bin: DNA damage response > DNA-protein crosslink (DPC) repair
